Fatty acid oxidation in Bacteroides uniformis ERR2230141
Subsystem of AGORA2 Bacteroides uniformis ERR2230141, a genome-scale metabolic model of Bacteroides uniformis ERR2230141, version 2.01. It holds 3 reactions and 5 genes.

1. Acetyl Coenzyme A Carboxylase, EC 6.4.1.2
   Acetyl-CoA + ATP + Bicarbonate => ADP + H+ + Malonyl-CoA + phosphate  (cytosol)
   Genes: ERR2230141.contigs.RAST.CDS.941
   Rhea 11311; KEGG R00742; MetaNetX MNXR95219

2. Malonyl Coenzyme A-Acp Transacylase, EC 2.3.1.85
   acyl carrier protein + Malonyl-CoA <=> CoA + Malonyl-[acyl-carrier protein]  (cytosol)
   Genes: ERR2230141.contigs.RAST.CDS.2183
   MetaNetX MNXR35619

3. Acetyl Coenzyme A Acp Transacylase, EC 2.3.1.38
   acyl carrier protein + Acetyl-CoA <=> Acetyl-ACP + CoA  (cytosol)
   Genes: ERR2230141.contigs.RAST.CDS.2805 and (ERR2230141.contigs.RAST.CDS.689 or ERR2230141.contigs.RAST.CDS.1693)
   MetaNetX MNXR35617